Organism: Spiribacter curvatus. Proteins placed by automatic annotation (unreviewed entries).

Sub-pathway: L-valine from pyruvate
Step 1 of 4: acetolactate synthase (EC 2.2.1.6). Genes: SPICUR_02655 (U5T5T2), SPICUR_07100 (U5T7M4)
  2 pyruvate + H(+) = (2S)-2-acetolactate + CO2 [RHEA:25249]
Step 2 of 4: ketol-acid reductoisomerase (NADP(+)) (EC 1.1.1.86); ketol-acid reductoisomerase [NAD(P)(+)] (EC 1.1.1.383). Genes: ilvC (SPICUR_02660, U5T5D0)
  (2R)-2,3-dihydroxy-3-methylbutanoate + NADP(+) = (2S)-2-acetolactate + NADPH + H(+) [RHEA:22068]
  (2R,3R)-2,3-dihydroxy-3-methylpentanoate + NADP(+) = (S)-2-ethyl-2-hydroxy-3-oxobutanoate + NADPH + H(+) [RHEA:13493]
Step 3 of 4: dihydroxy-acid dehydratase (EC 4.2.1.9). Genes: ilvD (SPICUR_01660, U5T256)
  (2R)-2,3-dihydroxy-3-methylbutanoate = 3-methyl-2-oxobutanoate + H2O [RHEA:24809]
  (2R,3R)-2,3-dihydroxy-3-methylpentanoate = (S)-3-methyl-2-oxopentanoate + H2O [RHEA:27694]
Step 4 of 4: branched-chain-amino-acid transaminase (EC 2.6.1.42). Genes: ilvE (SPICUR_00565, U5T172)
  L-isoleucine + 2-oxoglutarate = (S)-3-methyl-2-oxopentanoate + L-glutamate [RHEA:24801]
  L-leucine + 2-oxoglutarate = 4-methyl-2-oxopentanoate + L-glutamate [RHEA:18321]
  L-valine + 2-oxoglutarate = 3-methyl-2-oxobutanoate + L-glutamate [RHEA:24813]

Pathway: L-valine biosynthesis (amino-acid biosynthesis) in Spiribacter curvatus.
